One subsystem of KBase model GCF_001017435.1, a genome-scale metabolic model of Caldimonas brevitalea: 12 reactions and 8 genes.
The model file names no subsystems; reactions are grouped by the subsystem or pathway that their identifiers have in BiGG, VMH, KEGG or MetaCyc, so a group may be only a fragment of its pathway.

1. dimethyallyl diphosphate:NADP+ oxidoreductase, EC 1.17.1.2
   NADPH + H+ + 1-Hydroxy-2-methyl-2-butenyl 4-diphosphate -> H2O + NADP + DMAPP  (cytosol)
   Genes: AAW51_RS06770
   KEGG R07219

2. Dimethylallyl-diphosphate:isopentenyl-diphosphate, EC 2.5.1.1
   Isopentenyldiphosphate + DMAPP -> PPi + H+ + Geranyldiphosphate  (cytosol)
   Genes: AAW51_RS07095 and AAW51_RS22950
   KEGG R01658

3. Geranyl-diphosphate:isopentenyl-diphosphate geranyltrans-transferase, EC 2.5.1.10
   Isopentenyldiphosphate + Geranyldiphosphate -> PPi + H+ + Farnesyldiphosphate  (cytosol)
   Genes: AAW51_RS07095 and AAW51_RS22950
   KEGG R02003

4. trans,trans-Farnesyl-diphosphate:isopentenyl-diphosphate farnesyltranstransferase, EC 2.5.1.29
   Isopentenyldiphosphate + Farnesyldiphosphate -> PPi + H+ + Geranylgeranyl diphosphate  (cytosol)
   Genes: AAW51_RS22950
   KEGG R02061

5. Undecaprenyl diphosphate synthase, EC 2.5.1.31
   8 Isopentenyldiphosphate + Farnesyldiphosphate <-> 8 PPi + 8 H+ + Bactoprenyl diphosphate  (cytosol)
   Genes: AAW51_RS11560

6. 1-Deoxy-D-xylulose-5-phosphate isomeroreductase, EC 1.1.1.267
   NADP + 2-C-methyl-D-erythritol4-phosphate <-> NADPH + H+ + 1-deoxy-D-xylulose5-phosphate  (cytosol)
   Genes: AAW51_RS11570
   KEGG R05688

7. 1-hydroxy-2-methyl-2-(E)-butenyl 4-diphosphate reductase (dmpp), EC 1.17.1.2
   NADH + H+ + 1-Hydroxy-2-methyl-2-butenyl 4-diphosphate -> H2O + NAD + DMAPP  (cytosol)
   Genes: AAW51_RS06770
   KEGG R08210

8. isopentenyl-diphosphate:NAD+ oxidoreductase, EC 1.17.1.2
   NADH + H+ + 1-Hydroxy-2-methyl-2-butenyl 4-diphosphate -> H2O + NAD + Isopentenyldiphosphate  (cytosol)
   Genes: AAW51_RS06770
   KEGG R08209

9. CTP: 2-C-Methyl-D-erythritol 4-phosphate cytidylyltransferase, EC 2.7.7.60
   CTP + 2-C-methyl-D-erythritol4-phosphate <-> PPi + 4--cytidine5-diphospho-2-C-methyl-D-erythritol  (cytosol)
   Genes: AAW51_RS12120
   KEGG R05633

10. ATP:4-(Cytidine 5'-diphospho)-2-C-methyl-D-erythritol 2-phosphotransferase, EC 2.7.1.148
   ATP + 4--cytidine5-diphospho-2-C-methyl-D-erythritol <-> ADP + H+ + 2-phospho-4--cytidine5-diphospho-2-C-methyl-D-erythritol  (cytosol)
   Genes: AAW51_RS05150
   KEGG R05634

11. 2-Phospho-4-(cytidine 5'-diphospho)-2-C-methyl-D-erythritol CMP-lyase (cyclizing), EC 4.6.1.12
   2-phospho-4--cytidine5-diphospho-2-C-methyl-D-erythritol <-> CMP + 2-C-methyl-D-erythritol2-4-cyclodiphosphate  (cytosol)
   Genes: AAW51_RS12125
   KEGG R05637

12. isopentenyl-diphosphate:NAD(P)+ oxidoreductase, EC 1.17.1.2
   NADPH + H+ + 1-Hydroxy-2-methyl-2-butenyl 4-diphosphate -> H2O + NADP + Isopentenyldiphosphate  (cytosol)
   Genes: AAW51_RS06770
   KEGG R05884

Genes: AAW51_RS06770, AAW51_RS22950, AAW51_RS11570, AAW51_RS12125, AAW51_RS05150, AAW51_RS12120, AAW51_RS07095, AAW51_RS11560

Subsystem: Terpenoid backbone biosynthesis